MapMan bin: RNA biosynthesis > transcriptional regulation > transcriptional repression > transcriptional co-repressor (ECAP)
Species: Pisum sativum
Database: MapMan bin assignment (PLAZA 5.0)
Identifier: 15.5.51.2
Parent bin: RNA biosynthesis > transcriptional regulation > transcriptional repression

Genes assigned to this bin (1):
- Psat7g166560
